Organism: Actinacidiphila yanglinensis. Proteins placed by automatic annotation (unreviewed entries).

Member: pyrroloquinoline-quinone synthase (EC 1.3.3.11). Genes: pqqC (SAMN05216223_113189, A0A1H6DBT5)
  6-(2-amino-2-carboxyethyl)-7,8-dioxo-1,2,3,4,7,8-hexahydroquinoline-2,4-dicarboxylate + 3 O2 = pyrroloquinoline quinone + 2 H2O2 + 2 H2O + H(+) [RHEA:10692]
Member: PqqA peptide cyclase (EC 1.21.98.4). Genes: pqqE (SAMN05216223_113191, A0A1H6DBU3)
  [PQQ precursor protein] + S-adenosyl-L-methionine = E-Y cross-linked-[PQQ precursor protein] + 5'-deoxyadenosine + L-methionine + H(+) [RHEA:56836]
Other members. Genes: SAMN05216223_113187 (A0A1H6DBN3), pqqB (SAMN05216223_113188, A0A1H6DC02), SAMN05216223_113190 (A0A1H6DD33)

Pathway: pyrroloquinoline quinone biosynthesis (cofactor biosynthesis) in Actinacidiphila yanglinensis.
